Purine nucleoside salvage in Bacillus mesophilus

Class: Purine metabolism. Proteins placed by automatic annotation (unreviewed entries).

Member: purine-nucleoside phosphorylase (EC 2.4.2.1). Genes: G4D63_06235 (A0A6M0Q6H1), G4D63_06240 (A0A6M0Q7B4)
  a purine 2'-deoxy-D-ribonucleoside + phosphate = a purine nucleobase + 2-deoxy-alpha-D-ribose 1-phosphate [RHEA:36431]
